A KEGG organism pathway
Organism: Hirschia baltica (Prokaryotes > Bacteria > Alphaproteobacteria > Hirschia)
Genes are placed on KEGG's reference pathway by orthology. The organism may not use every step.

Reactions
L-Tyrosine <=> 3-(4-Hydroxyphenyl)pyruvate. L-Tyrosine + 2-Oxoglutarate <=> 3-(4-Hydroxyphenyl)pyruvate + L-Glutamate (R00734, EC 2.6.1.1, 2.6.1.9). Catalysed by aspartate aminotransferase: Hbal_1093; aspartate aminotransferase: Hbal_2660; histidinol-phosphate aminotransferase: Hbal_0227.
Prephenate => 3-(4-Hydroxyphenyl)pyruvate. Prephenate + NAD+ <=> 3-(4-Hydroxyphenyl)pyruvate + CO2 + NADH + H+ (R01728, EC 1.3.1.12). Catalysed by cyclohexadieny/prephenate dehydrogenase: Hbal_0228.

This pathway is Novobiocin biosynthesis - Hirschia baltica.
KEGG pathway hba00401
Class: Metabolism > Biosynthesis of other secondary metabolites
